Pathway: Homologous recombination - Caproicibacterium amylolyticum
KEGG pathway caml03440
Organism: Caproicibacterium amylolyticum (Prokaryotes > Bacteria > Clostridia > Caproicibacterium)
Projected from a reference pathway through KEGG orthologs, so not all of it need apply to this organism.
Class: Genetic Information Processing > Replication and repair

## Genes
* recJ (H6X83_02955): single-stranded-DNA-specific exonuclease RecJ [K07462; EC 3.1.-.-]
* H6X83_04530: single-stranded DNA-binding protein [K03111]
* H6X83_04970: single-stranded DNA-binding protein [K03111]
* H6X83_06250: single-stranded DNA-binding protein [K03111]
* recF (H6X83_00020): DNA replication/repair protein RecF [K03629]
* recO (H6X83_13990): DNA repair protein RecO [K03584]
* recR (H6X83_09590): recombination protein RecR [K06187]
* recA (H6X83_12755): recombinase RecA [K03553]
* polA (H6X83_00685): DNA polymerase I [K02335; EC 2.7.7.7]
* ruvA (H6X83_10590): Holliday junction branch migration protein RuvA [K03550]
* ruvB (H6X83_10580): Holliday junction branch migration DNA helicase RuvB [K03551; EC 5.6.2.4]
* ruvC (H6X83_10595): crossover junction endodeoxyribonuclease RuvC [K01159; EC 3.1.21.10]
* recG (H6X83_01070): ATP-dependent DNA helicase RecG [K03655; EC 5.6.2.4]
* H6X83_08045: ATP-dependent RecD-like DNA helicase [K03581; EC 3.1.11.5]
* H6X83_03665: DNA polymerase III subunit alpha [K02337; EC 2.7.7.7]
* H6X83_06950: PolC-type DNA polymerase III [K03763; EC 2.7.7.7]
* dnaN (H6X83_00010): DNA polymerase III subunit beta [K02338; EC 2.7.7.7]
* dnaX (H6X83_09600): DNA polymerase III subunit gamma/tau [K02343; EC 2.7.7.7]
* holA (H6X83_05780): DNA polymerase III subunit delta [K02340; EC 2.7.7.7]
* H6X83_00165: DNA polymerase III subunit [K02341; EC 2.7.7.7]
* priA (H6X83_06455): primosomal protein N' [K04066; EC 5.6.2.4]
